Pathway: Nucleotide excision repair - Paenibacillus cellulosilyticus
KEGG pathway pcel03420
Organism: Paenibacillus cellulosilyticus (Prokaryotes > Bacteria > Bacilli > Paenibacillus)
Projected from a reference pathway through KEGG orthologs, so not all of it need apply to this organism.
Class: Genetic Information Processing > Replication and repair

Nucleotide excision repair (NER) is a mechanism to recognize and repair bulky DNA damage caused by compounds, environmental carcinogens, and exposure to UV-light. In humans hereditary defects in the NER pathway are linked to at least three diseases: xeroderma pigmentosum (XP), Cockayne syndrome (CS), and trichothiodystrophy (TTD). The repair of damaged DNA involves at least 30 polypeptides within two different sub-pathways of NER known as transcription-coupled repair (TCR-NER) and global genome repair (GGR-NER). TCR refers to the expedited repair of lesions located in the actively transcribed strand of genes by RNA polymerase II (RNAP II). In GGR-NER the first step of damage recognition involves XPC-hHR23B complex together with XPE complex (in prokaryotes, uvrAB complex). The following steps of GGR-NER and TCR-NER are similar.

## Genes
* mfd (HUB94_29710): transcription-repair coupling factor [K03723; EC 5.6.2.4]
* uvrA (HUB94_17410): excinuclease ABC subunit UvrA [K03701]
* uvrA (HUB94_26725): excinuclease ABC subunit UvrA [K03701]
* uvrB (HUB94_26730): excinuclease ABC subunit UvrB [K03702]
* uvrC (HUB94_21370): excinuclease ABC subunit UvrC [K03703]
* HUB94_17860: UvrD-helicase domain-containing protein [K03657; EC 5.6.2.4]
* HUB94_18130: ATP-binding domain-containing protein [K03657; EC 5.6.2.4]
* pcrA (HUB94_26660): DNA helicase PcrA [K03657; EC 5.6.2.4]
* HUB94_28815: UvrD-helicase domain-containing protein [K03657; EC 5.6.2.4]
* HUB94_05155: ATP-dependent helicase [K03657; EC 5.6.2.4]
* polA (HUB94_09975): DNA polymerase I [K02335; EC 2.7.7.7]
* ligA (HUB94_26655): NAD-dependent DNA ligase LigA [K01972; EC 6.5.1.2]
* HUB94_00685: helicase-associated domain-containing protein [K10843; EC 5.6.2.4]
* HUB94_22300: ATP-dependent DNA helicase [K10844; EC 5.6.2.3]
